Organism: Anser cygnoides. Proteins placed by automatic annotation (unreviewed entries).

Member: alpha-1,3-mannosyl-glycoprotein 2-beta-N-acetylglucosaminyltransferase (EC 2.4.1.101). Genes: MGAT1 (A0A8B9ECM2)
  N(4)-(alpha-D-Man-(1->3)-[alpha-D-Man-(1->3)-[alpha-D-Man-(1->6)]-alpha-D-Man-(1->6)]-beta-D-Man-(1->4)-beta-D-GlcNAc-(1->4)-beta-D-GlcNAc)-L-asparaginyl-[protein] (N-glucan mannose isomer 5A1,2) + UDP-N-acetyl-alpha-D-glucosamine = N(4)-{beta-D-GlcNAc-(1->2)-alpha-D-Man-(1->3)-[alpha-D-Man-(1->3)-[alpha-D-Man-(1->6)]-alpha-D-Man-(1->6)]-beta-D-Man-(1->4)-beta-D-GlcNAc-(1->4)-beta-D-GlcNAc}-L-asparaginyl-[protein] + UDP + H(+) [RHEA:11456]
Member: glycoprotein 6-alpha-L-fucosyltransferase (EC 2.4.1.68). Genes: FUT8 (A0A8B9DAX0)
  N(4)-{beta-D-GlcNAc-(1->2)-alpha-D-Man-(1->3)-[beta-D-GlcNAc-(1->2)-alpha-D-Man-(1->6)]-beta-D-Man-(1->4)-beta-D-GlcNAc-(1->4)-beta-D-GlcNAc}-L-asparaginyl-[protein] + GDP-beta-L-fucose = an N(4)-{beta-D-GlcNAc-(1->2)-alpha-D-Man-(1->3)-[beta-D-GlcNAc-(1->2)-alpha-D-Man-(1->6)]-beta-D-Man-(1->4)-beta-D-GlcNAc-(1->4)-[alpha-L-Fuc-(1->6)]-beta-D-GlcNAc}-L-asparaginyl-[protein] + GDP + H(+) [RHEA:12985]
Member: UDP-N-acetylglucosamine--dolichyl-phosphate N-acetylglucosaminephosphotransferase (EC 2.7.8.15). Genes: DPAGT1 (A0A8B9EDS5)
  a di-trans,poly-cis-dolichyl phosphate + UDP-N-acetyl-alpha-D-glucosamine = an N-acetyl-alpha-D-glucosaminyl-diphospho-di-trans,poly-cis-dolichol + UMP [RHEA:13289]
Member: dolichyldiphosphatase (EC 3.6.1.43). Genes: DOLPP1 (A0A8B9EXR2)
  a di-trans,poly-cis-dolichyl diphosphate + H2O = a di-trans,poly-cis-dolichyl phosphate + phosphate + H(+) [RHEA:14385]
Member: N-acetylgalactosaminide beta-1,3-galactosyltransferase (EC 2.4.1.122). Genes: C1GALT1 (A0A8B9DHW2)
  an N-acetyl-alpha-D-galactosaminyl derivative + UDP-alpha-D-galactose = a beta-D-galactosyl-(1->3)-N-acetyl-alpha-D-galactosaminyl derivative + UDP + H(+) [RHEA:15621]
Member: alpha-1,6-mannosyl-glycoprotein 6-beta-N-acetylglucosaminyltransferase (EC 2.4.1.155). Genes: MGAT5 (A0A8B9DJT3), ENSACDG00005005412.1 (A0A8B9DM90)
  N(4)-{beta-D-GlcNAc-(1->2)-[beta-D-GlcNAc-(1->4)]-alpha-D-Man-(1->3)-[beta-D-GlcNAc-(1->2)-alpha-D-Man-(1->6)]-beta-D-Man-(1->4)-beta-D-GlcNAc-(1->4)-beta-D-GlcNAc}-L-asparaginyl-[protein] + UDP-N-acetyl-alpha-D-glucosamine = N(4)-{beta-D-GlcNAc-(1->2)-[beta-D-GlcNAc-(1->4)]-alpha-D-Man-(1->3)-[beta-D-GlcNAc-(1->2)-[beta-D-GlcNAc-(1->6)]-alpha-D-Man-(1->6)]-beta-D-Man-(1->4)-beta-D-GlcNAc-(1->4)-beta-D-GlcNAc}-L-asparaginyl-[protein] + UDP + H(+) [RHEA:16921]
Member: dolichyl-phosphate-mannose--protein mannosyltransferase (EC 2.4.1.109). Genes: ENSACDG00005004449.1 (A0A8B9DE50), ENSACDG00005019259.1 (A0A8B9EZQ5)
  a di-trans,poly-cis-dolichyl beta-D-mannosyl phosphate + L-seryl-[protein] = 3-O-(alpha-D-mannosyl)-L-seryl-[protein] + a di-trans,poly-cis-dolichyl phosphate + H(+) [RHEA:17377]
  a di-trans,poly-cis-dolichyl beta-D-mannosyl phosphate + L-threonyl-[protein] = 3-O-(alpha-D-mannosyl)-L-threonyl-[protein] + a di-trans,poly-cis-dolichyl phosphate + H(+) [RHEA:53396]
Member: N-acetyllactosamine synthase (EC 2.4.1.90). Genes: ENSACDG00005004334.1 (A0A8B9DEU8), ENSACDG00005010986.1 (A0A8B9E0Q1), B4GALT2 (A0A8B9EVB2)
  N-acetyl-D-glucosamine + UDP-alpha-D-galactose = beta-D-galactosyl-(1->4)-N-acetyl-D-glucosamine + UDP + H(+) [RHEA:17745]
Member: N-acetyllactosamine synthase (EC 2.4.1.90); neolactotriaosylceramide beta-1,4-galactosyltransferase (EC 2.4.1.275); beta-N-acetylglucosaminylglycopeptide beta-1,4-galactosyltransferase (EC 2.4.1.38). Genes: ENSACDG00005016318.1 (A0A8B9EJ76)
  N-acetyl-D-glucosamine + UDP-alpha-D-galactose = beta-D-galactosyl-(1->4)-N-acetyl-D-glucosamine + UDP + H(+) [RHEA:17745]
  a beta-D-GlcNAc-(1->3)-beta-D-Gal-(1->4)-beta-D-Glc-(1<->1)-Cer(d18:1(4E)) + UDP-alpha-D-galactose = a neolactoside nLc4Cer(d18:1(4E)) + UDP + H(+) [RHEA:31499]
  an N-acetyl-beta-D-glucosaminyl derivative + UDP-alpha-D-galactose = a beta-D-galactosyl-(1->4)-N-acetyl-beta-D-glucosaminyl derivative + UDP + H(+) [RHEA:22932]
  a neolactoside IV(3)-beta-GlcNAc-nLc4Cer + UDP-alpha-D-galactose = a neolactoside nLc6Cer + UDP + H(+) [RHEA:62548]
  a beta-D-glucosylceramide + UDP-alpha-D-galactose = a beta-D-galactosyl-(1->4)-beta-D-glucosyl-(1<->1)-ceramide + UDP + H(+) [RHEA:62552]
Member: dolichyl-phosphate beta-D-mannosyltransferase (EC 2.4.1.83). Genes: ENSACDG00005017004.1 (A0A8B9EP98)
  a di-trans,poly-cis-dolichyl phosphate + GDP-alpha-D-mannose = a di-trans,poly-cis-dolichyl beta-D-mannosyl phosphate + GDP [RHEA:21184]
Member: dolichyl-diphosphooligosaccharide--protein glycotransferase (EC 2.4.99.18). Genes: STT3A (A0A8B9E212), ENSACDG00005011181.1 (A0A8B9E3X2)
  a di-trans,poly-cis-dolichyl diphosphooligosaccharide + L-asparaginyl-[protein] = N(4)-(oligosaccharide-(1->4)-N-acetyl-beta-D-glucosaminyl-(1->4)-N-acetyl-beta-D-glucosaminyl)-L-asparaginyl-[protein] + a di-trans,poly-cis-dolichyl diphosphate + H(+) [RHEA:22980]
Member: galactosylgalactosylxylosylprotein 3-beta-glucuronosyltransferase (EC 2.4.1.135). Genes: ENSACDG00005004362.1 (A0A8B9DDT4), B3GAT2 (A0A8B9DVL7), B3GAT1 (A0A8B9E2Y0)
  3-O-(beta-D-galactosyl-(1->3)-beta-D-galactosyl-(1->4)-beta-D-xylosyl)-L-seryl-[protein] + UDP-alpha-D-glucuronate = 3-O-(beta-D-GlcA-(1->3)-beta-D-Gal-(1->3)-beta-D-Gal-(1->4)-beta-D-Xyl)-L-seryl-[protein] + UDP + H(+) [RHEA:24168]
Member. Genes: LOC106043905 (A0A8B9DFY7)
  K(+)(in) = K(+)(out) [RHEA:29463]
Member: GDP-Man:Man1GlcNAc2-PP-dolichol alpha-1,3-mannosyltransferase (EC 2.4.1.132); GDP-Man:Man2GlcNAc2-PP-dolichol alpha-1,6-mannosyltransferase (EC 2.4.1.257). Genes: ENSACDG00005006224.1 (A0A8B9DMD6)
  a beta-D-Man-(1->4)-beta-D-GlcNAc-(1->4)-alpha-D-GlcNAc-diphospho-di-trans,poly-cis-dolichol + GDP-alpha-D-mannose = an alpha-D-Man-(1->3)-beta-D-Man-(1->4)-beta-D-GlcNAc-(1->4)-alpha-D-GlcNAc-diphospho-di-trans,poly-cis-dolichol + GDP + H(+) [RHEA:29515]
  an alpha-D-Man-(1->3)-beta-D-Man-(1->4)-beta-D-GlcNAc-(1->4)-alpha-D-GlcNAc-diphospho-di-trans,poly-cis-dolichol + GDP-alpha-D-mannose = an alpha-D-Man-(1->3)-[alpha-D-Man-(1->6)]-beta-D-Man-(1->4)-beta-D-GlcNAc-(1->4)-alpha-D-GlcNAc-diphospho-di-trans,poly-cis-dolichol + GDP + H(+) [RHEA:29519]
  a beta-D-Man-(1->4)-beta-D-GlcNAc-(1->4)-alpha-D-GlcNAc-diphospho-di-trans,poly-cis-dolichol + GDP-alpha-D-mannose = an alpha-D-Man-(1->6)-beta-D-Man-(1->4)-beta-D-GlcNAc-(1->4)-alpha-D-GlcNAc-diphospho-di-trans,poly-cis-dolichol + GDP + H(+) [RHEA:79023]
  an alpha-D-Man-(1->6)-beta-D-Man-(1->4)-beta-D-GlcNAc-(1->4)-alpha-D-GlcNAc-diphospho-di-trans,poly-cis-dolichol + GDP-alpha-D-mannose = an alpha-D-Man-(1->3)-[alpha-D-Man-(1->6)]-beta-D-Man-(1->4)-beta-D-GlcNAc-(1->4)-alpha-D-GlcNAc-diphospho-di-trans,poly-cis-dolichol + GDP + H(+) [RHEA:79027]
Member: GDP-Man:Man3GlcNAc2-PP-dolichol alpha-1,2-mannosyltransferase (EC 2.4.1.131). Genes: ALG11 (A0A8B9EUC3)
  an alpha-D-Man-(1->3)-[alpha-D-Man-(1->6)]-beta-D-Man-(1->4)-beta-D-GlcNAc-(1->4)-alpha-D-GlcNAc-diphospho-di-trans,poly-cis-dolichol + 2 GDP-alpha-D-mannose = an alpha-D-Man-(1->2)-alpha-D-Man-(1->2)-alpha-D-Man-(1->3)-[alpha-D-Man-(1->6)]-beta-D-Man-(1->4)-beta-D-GlcNAc-(1->4)-alpha-D-GlcNAc-diphospho-di-trans,poly-cis-dolichol + 2 GDP + 2 H(+) [RHEA:29523]
Member: dolichyl-P-Man:Man5GlcNAc2-PP-dolichol alpha-1,3-mannosyltransferase (EC 2.4.1.258). Genes: ENSACDG00005015021.1 (A0A8B9EE71)
  an alpha-D-Man-(1->2)-alpha-D-Man-(1->2)-alpha-D-Man-(1->3)-[alpha-D-Man-(1->6)]-beta-D-Man-(1->4)-beta-D-GlcNAc-(1->4)-alpha-D-GlcNAc-diphospho-di-trans,poly-cis-dolichol + a di-trans,poly-cis-dolichyl beta-D-mannosyl phosphate = an alpha-D-Man-(1->2)-alpha-D-Man-(1->2)-alpha-D-Man-(1->3)-[alpha-D-Man-(1->3)-alpha-D-Man-(1->6)]-beta-D-Man-(1->4)-beta-D-GlcNAc-(1->4)-alpha-D-GlcNAc-diphospho-di-trans,poly-cis-dolichol + a di-trans,poly-cis-dolichyl phosphate + H(+) [RHEA:29527]
Member: dolichyl-P-Man:Man7GlcNAc2-PP-dolichol alpha-1,6-mannosyltransferase (EC 2.4.1.260). Genes: ALG12 (A0A8B9EKQ0)
  an alpha-D-Man-(1->2)-alpha-D-Man-(1->2)-alpha-D-Man-(1->3)-[alpha-D-Man-(1->2)-alpha-D-Man-(1->3)-alpha-D-Man-(1->6)]-beta-D-Man-(1->4)-beta-D-GlcNAc-(1->4)-alpha-D-GlcNAc-diphospho-di-trans,poly-cis-dolichol + a di-trans,poly-cis-dolichyl beta-D-mannosyl phosphate = an alpha-D-Man-(1->2)-alpha-D-Man-(1->2)-alpha-D-Man-(1->3)-[alpha-D-Man-(1->2)-alpha-D-Man-(1->3)-[alpha-D-Man-(1->6)]-alpha-D-Man-(1->6)]-beta-D-Man-(1->4)-beta-D-GlcNAc-(1->4)-alpha-D-GlcNAc-diphospho-di-trans,poly-cis-dolichol + a di-trans,poly-cis-dolichyl phosphate + H(+) [RHEA:29535]
Member: dolichyl-P-Glc:Man9GlcNAc2-PP-dolichol alpha-1,3-glucosyltransferase (EC 2.4.1.267). Genes: ENSACDG00005016574.1 (A0A8B9EK96)
  an alpha-D-Man-(1->2)-alpha-D-Man-(1->2)-alpha-D-Man-(1->3)-[alpha-D-Man-(1->2)-alpha-D-Man-(1->3)-[alpha-D-Man-(1->2)-alpha-D-Man-(1->6)]-alpha-D-Man-(1->6)]-beta-D-Man-(1->4)-beta-D-GlcNAc-(1->4)-alpha-D-GlcNAc-diphospho-di-trans,poly-cis-dolichol + a di-trans,poly-cis-dolichyl beta-D-glucosyl phosphate = an alpha-D-Glc-(1->3)-alpha-D-Man-(1->2)-alpha-D-Man-(1->2)-alpha-D-Man-(1->3)-[alpha-D-Man-(1->2)-alpha-D-Man-(1->3)-[alpha-D-Man-(1->2)-alpha-D-Man-(1->6)]-alpha-D-Man-(1->6)]-beta-D-Man-(1->4)-beta-D-GlcNAc-(1->4)-alpha-D-GlcNAc-diphospho-di-trans,poly-cis-dolichol + a di-trans,poly-cis-dolichyl phosphate + H(+) [RHEA:30635]
Member: glucosylceramide beta-1,4-galactosyltransferase (EC 2.4.1.274). Genes: ENSACDG00005007929.1 (A0A8B9IIW2), ENSACDG00005016906.1 (A0A8B9IPS6)
  a beta-D-glucosyl-(1<->1')-N-acylsphing-4-enine + UDP-alpha-D-galactose = a beta-D-Gal-(1->4)-beta-D-Glc-(1<->1)-Cer(d18:1(4E)) + UDP + H(+) [RHEA:31495]
Member: protein O-mannose beta-1,4-N-acetylglucosaminyltransferase (EC 2.4.1.312). Genes: ENSACDG00005009637.1 (A0A8B9E073)
  3-O-(alpha-D-mannosyl)-L-threonyl-[protein] + UDP-N-acetyl-alpha-D-glucosamine = 3-O-(N-acetyl-beta-D-glucosaminyl-(1->4)-alpha-D-mannosyl)-L-threonyl-[protein] + UDP + H(+) [RHEA:37663]
Member. Genes: ENSACDG00005007136.1 (A0A8B9DND1)
  3-O-[beta-D-Xyl-(1->4)-Rib-ol-P-Rib-ol-P-3-beta-D-GalNAc-(1->3)-beta-D-GlcNAc-(1->4)-(O-6-P-alpha-D-Man)]-Thr-[protein] + UDP-alpha-D-glucuronate = 3-O-[beta-D-GlcA-(1->3)-beta-D-Xyl-(1->4)-Rib-ol-P-Rib-ol-P-3-beta-D-GalNAc-(1->3)-beta-D-GlcNAc-(1->4)-(O-6-P-alpha-D-Man)]-Thr-[protein] + UDP + H(+) [RHEA:46860]
Member: polypeptide N-acetylgalactosaminyltransferase (EC 2.4.1.41). Genes: GALNT10 (A0A8B9D3E2), GALNT2 (A0A8B9DEF6), GALNT6 (A0A8B9DGQ8), ENSACDG00005005398.1 (A0A8B9DHJ0), ENSACDG00005005423.1 (A0A8B9DII3), ENSACDG00005010494.1 (A0A8B9E088), GALNT14 (A0A8B9EEQ1), GALNT11 (A0A8B9ETC0)
  L-threonyl-[protein] + UDP-N-acetyl-alpha-D-galactosamine = a 3-O-[N-acetyl-alpha-D-galactosaminyl]-L-threonyl-[protein] + UDP + H(+) [RHEA:52424]
  L-seryl-[protein] + UDP-N-acetyl-alpha-D-galactosamine = a 3-O-[N-acetyl-alpha-D-galactosaminyl]-L-seryl-[protein] + UDP + H(+) [RHEA:23956]
Member: ditrans,polycis-polyprenyl diphosphate synthase [(2E,6E)-farnesyl diphosphate specific] (EC 2.5.1.87). Genes: ENSACDG00005013878.1 (A0A8B9EDG7)
  n isopentenyl diphosphate + (2E,6E)-farnesyl diphosphate = a di-trans,poly-cis-polyprenyl diphosphate + n diphosphate [RHEA:53008]
Member: dolichyl-phosphate-mannose--protein mannosyltransferase (EC 2.4.1.109). Genes: ENSACDG00005004449.1 (A0A8B9DE70)
  a di-trans,poly-cis-dolichyl beta-D-mannosyl phosphate + L-threonyl-[protein] = 3-O-(alpha-D-mannosyl)-L-threonyl-[protein] + a di-trans,poly-cis-dolichyl phosphate + H(+) [RHEA:53396]
  a di-trans,poly-cis-dolichyl beta-D-mannosyl phosphate + L-seryl-[protein] = 3-O-(alpha-D-mannosyl)-L-seryl-[protein] + a di-trans,poly-cis-dolichyl phosphate + H(+) [RHEA:17377]
Member: D-ribitol-5-phosphate cytidylyltransferase (EC 2.7.7.40). Genes: ENSACDG00005018785.1 (A0A8B9IQP6)
  D-ribulose 5-phosphate + CTP + H(+) = CDP-D-ribulose + diphosphate [RHEA:53612]
  D-ribitol 5-phosphate + CTP + H(+) = CDP-L-ribitol + diphosphate [RHEA:12456]
  D-ribose 5-phosphate + CTP + H(+) = CDP-D-ribose + diphosphate [RHEA:53872]
Member: D-ribitol-5-phosphate cytidylyltransferase (EC 2.7.7.40). Genes: ENSACDG00005018785.1 (A0A8B9EY23)
  D-ribulose 5-phosphate + CTP + H(+) = CDP-D-ribulose + diphosphate [RHEA:53612]
  D-ribose 5-phosphate + CTP + H(+) = CDP-D-ribose + diphosphate [RHEA:53872]
  D-ribitol 5-phosphate + CTP + H(+) = CDP-L-ribitol + diphosphate [RHEA:12456]
Member: D-ribitol-5-phosphate cytidylyltransferase (EC 2.7.7.40). Genes: ENSACDG00005018785.1 (A0A8B9ERC9)
  D-ribose 5-phosphate + CTP + H(+) = CDP-D-ribose + diphosphate [RHEA:53872]
  D-ribitol 5-phosphate + CTP + H(+) = CDP-L-ribitol + diphosphate [RHEA:12456]
  D-ribulose 5-phosphate + CTP + H(+) = CDP-D-ribulose + diphosphate [RHEA:53612]
Member: D-ribitol-5-phosphate cytidylyltransferase (EC 2.7.7.40). Genes: ENSACDG00005018785.1 (A0A8B9ESE9)
  D-ribose 5-phosphate + CTP + H(+) = CDP-D-ribose + diphosphate [RHEA:53872]
  D-ribulose 5-phosphate + CTP + H(+) = CDP-D-ribulose + diphosphate [RHEA:53612]
  D-ribitol 5-phosphate + CTP + H(+) = CDP-L-ribitol + diphosphate [RHEA:12456]
Member. Genes: POMGNT1 (A0A8B9ESQ2)
  3-O-(alpha-D-mannosyl)-L-threonyl-[protein] + UDP-N-acetyl-alpha-D-glucosamine = 3-O-(N-acetyl-beta-D-glucosaminyl-(1->2)-alpha-D-mannosyl)-L-threonyl-[protein] + UDP + H(+) [RHEA:54128]
Member. Genes: FUT7 (A0A8B9DUD0)
  an N-acetyl-alpha-neuraminyl-(2->3)-beta-D-galactosyl-(1->4)-N-acetyl-beta-D-glucosaminyl derivative + GDP-beta-L-fucose = an alpha-Neu5Ac-(2->3)-beta-D-Gal-(1->4)-[alpha-L-Fuc-(1->3)]-beta-D-GlcNAc derivative + GDP + H(+) [RHEA:56076]
Member: 4-galactosyl-N-acetylglucosaminide 3-alpha-L-fucosyltransferase (EC 2.4.1.152). Genes: FUT9 (A0A8B9D7M7)
  an N-acetyl-alpha-neuraminyl-(2->3)-beta-D-galactosyl-(1->4)-N-acetyl-beta-D-glucosaminyl derivative + GDP-beta-L-fucose = an alpha-Neu5Ac-(2->3)-beta-D-Gal-(1->4)-[alpha-L-Fuc-(1->3)]-beta-D-GlcNAc derivative + GDP + H(+) [RHEA:56076]
  a beta-D-galactosyl-(1->4)-N-acetyl-beta-D-glucosaminyl derivative + GDP-beta-L-fucose = a beta-D-galactosyl-(1->4)-[alpha-L-fucosyl-(1->3)]-N-acetyl-beta-D-glucosaminyl derivative + GDP + H(+) [RHEA:14257]
  a neolactoside nLc4Cer + GDP-beta-L-fucose = a neolactoside III(3)-alpha-Fuc-nLc4Cer + GDP + H(+) [RHEA:48376]
  an alpha-Neu5Ac-(2->3)-beta-D-Gal-(1->4)-beta-D-GlcNAc-(1->3)-beta-D-Gal-(1->4)-beta-D-GlcNAc derivative + GDP-beta-L-fucose = an alpha-Neu5Ac-(2->3)-beta-D-Gal-(1->4)-beta-D-GlcNAc-(1->3)-beta-D-Gal-(1->4)-[alpha-L-Fuc-(1->3)]-beta-D-GlcNAc derivative + GDP + H(+) [RHEA:68044]
  beta-D-Gal-(1->4)-beta-D-GlcNAc-(1->3)-beta-D-Gal-(1->4)-D-Glc + GDP-beta-L-fucose = beta-D-Gal-(1->4)-[alpha-L-Fuc-(1->3)]-beta-D-GlcNAc-(1->3)-beta-D-Gal-(1->4)-D-Glc + GDP + H(+) [RHEA:77187]
  an alpha-L-Fuc-(1->2)-beta-D-Gal-(1->4)-beta-D-GlcNAc derivative + GDP-beta-L-fucose = an alpha-L-Fuc-(1->2)-beta-D-Gal-(1->4)-[alpha-L-Fuc-(1->3)]-beta-D-GlcNAc derivative + GDP + H(+) [RHEA:77191]
  alpha-N-glycoloylneuraminosyl-(2->3)-beta-D-galactosyl-(1->4)-N-acetyl-beta-D-glucosaminyl-(1->3)-beta-D-galactosyl-(1->4)-N-acetyl-beta-D-glucosaminyl-(1->3)-beta-D-galactosyl-(1->4)-beta-D-glucosyl-(1<->1')-ceramide + GDP-beta-L-fucose = alpha-N-glycoloylneuraminosyl-(2->3)-beta-D-galactosyl-(1->4)-N-acetyl-beta-D-glucosaminyl-(1->3)-beta-D-galactosyl-(1->4)-[alpha-L-fucosyl-(1->3)]-N-acetyl-beta-D-glucosaminyl-(1->3)-beta-D-galactosyl-(1->4)-beta-D-glucosyl-(1<->1')-ceramide + GDP + H(+) [RHEA:48388]
  alpha-D-galactosyl-(1->3)-beta-D-galactosyl-(1->4)-N-acetyl-beta-D-glucosaminyl-(1->3)-beta-D-galactosyl-(1->4)-beta-D-glucosyl-(1<->1')-ceramide + GDP-beta-L-fucose = a neolactoside IV(3)-alpha-Gal,III(3)-alpha-Fuc-nLc4Cer + GDP + H(+) [RHEA:48380]
Member: 4-galactosyl-N-acetylglucosaminide 3-alpha-L-fucosyltransferase (EC 2.4.1.152); 3-galactosyl-N-acetylglucosaminide 4-alpha-L-fucosyltransferase (EC 2.4.1.65). Genes: ENSACDG00005017877.1 (A0A8B9EQY3)
  an N-acetyl-alpha-neuraminyl-(2->3)-beta-D-galactosyl-(1->4)-N-acetyl-beta-D-glucosaminyl derivative + GDP-beta-L-fucose = an alpha-Neu5Ac-(2->3)-beta-D-Gal-(1->4)-[alpha-L-Fuc-(1->3)]-beta-D-GlcNAc derivative + GDP + H(+) [RHEA:56076]
  a beta-D-galactosyl-(1->4)-N-acetyl-beta-D-glucosaminyl derivative + GDP-beta-L-fucose = a beta-D-galactosyl-(1->4)-[alpha-L-fucosyl-(1->3)]-N-acetyl-beta-D-glucosaminyl derivative + GDP + H(+) [RHEA:14257]
  an alpha-Neu5Ac-(2->3)-beta-D-Gal-(1->4)-beta-D-GlcNAc-(1->3)-beta-D-Gal-(1->4)-[alpha-L-Fuc-(1->3)]-beta-D-GlcNAc derivative + GDP-beta-L-fucose = an alpha-Neu5Ac-(2->3)-beta-D-Gal-(1->4)-[alpha-L-Fuc-(1->3)]-beta-D-GlcNAc-(1->3)-beta-D-Gal-(1->4)-[alpha-L-Fuc-(1->3)]-beta-D-GlcNAc derivative + GDP + H(+) [RHEA:52864]
  beta-D-galactosyl-(1->4)-N-acetyl-D-glucosamine + GDP-beta-L-fucose = beta-D-galactosyl-(1->4)-[alpha-L-fucosyl-(1->3)]-N-acetyl-D-glucosamine + GDP + H(+) [RHEA:62824]
  a beta-D-galactosyl-(1->3)-N-acetyl-beta-D-glucosaminyl derivative + GDP-beta-L-fucose = a beta-D-galactosyl-(1->3)-[alpha-L-fucosyl-(1->4)]-N-acetyl-beta-D-glucosaminyl derivative + GDP + H(+) [RHEA:23628]
  an alpha-Neu5Ac-(2->3)-beta-D-Gal-(1->3)-D-GlcNAc derivative + GDP-beta-L-fucose = an alpha-Neu5Ac-(2->3)-beta-D-Gal-(1->3)-[alpha-L-Fuc-(1->4)]-beta-D-GlcNAc derivative + GDP + H(+) [RHEA:62904]
Member: 4-galactosyl-N-acetylglucosaminide 3-alpha-L-fucosyltransferase (EC 2.4.1.152). Genes: FUT4 (A0A8B9E9J5)
  an N-acetyl-alpha-neuraminyl-(2->3)-beta-D-galactosyl-(1->4)-N-acetyl-beta-D-glucosaminyl derivative + GDP-beta-L-fucose = an alpha-Neu5Ac-(2->3)-beta-D-Gal-(1->4)-[alpha-L-Fuc-(1->3)]-beta-D-GlcNAc derivative + GDP + H(+) [RHEA:56076]
  a beta-D-galactosyl-(1->4)-N-acetyl-beta-D-glucosaminyl derivative + GDP-beta-L-fucose = a beta-D-galactosyl-(1->4)-[alpha-L-fucosyl-(1->3)]-N-acetyl-beta-D-glucosaminyl derivative + GDP + H(+) [RHEA:14257]
  an alpha-Neu5Ac-(2->3)-beta-D-Gal-(1->4)-beta-D-GlcNAc-(1->3)-beta-D-Gal-(1->4)-beta-D-GlcNAc derivative + GDP-beta-L-fucose = an alpha-Neu5Ac-(2->3)-beta-D-Gal-(1->4)-beta-D-GlcNAc-(1->3)-beta-D-Gal-(1->4)-[alpha-L-Fuc-(1->3)]-beta-D-GlcNAc derivative + GDP + H(+) [RHEA:68044]
  an alpha-Neu5Ac-(2->3)-beta-D-Gal-(1->4)-beta-D-GlcNAc6S derivative + GDP-beta-L-fucose = an alpha-Neu5Ac-(2->3)-beta-D-Gal-(1->4)-[alpha-L-Fuc-(1->3)]-beta-D-GlcNAc6S derivative + GDP + H(+) [RHEA:62004]
Member. Genes: UGGT1 (A0A8B9DQC4), UGGT2 (A0A8B9ELK3)
  N(4)-(alpha-D-Man-(1->2)-alpha-D-Man-(1->2)-alpha-D-Man-(1->3)-[alpha-D-Man-(1->2)-alpha-D-Man-(1->3)-[alpha-D-Man-(1->2)-alpha-D-Man-(1->6)]-alpha-D-Man-(1->6)]-beta-D-Man-(1->4)-beta-D-GlcNAc-(1->4)-beta-D-GlcNAc)-L-asparaginyl-[protein] (N-glucan mannose isomer 9A1,2,3B1,2,3) + UDP-alpha-D-glucose = N(4)-(alpha-D-Glc-(1->3)-alpha-D-Man-(1->2)-alpha-D-Man-(1->2)-alpha-D-Man-(1->3)-[alpha-D-Man-(1->2)-alpha-D-Man-(1->3)-[alpha-D-Man-(1->2)-alpha-D-Man-(1->6)]-alpha-D-Man-(1->6)]-beta-D-Man-(1->4)-beta-D-GlcNAc-(1->4)-beta-D-GlcNAc)-L-asparaginyl-[protein] + UDP + H(+) [RHEA:61304]
Member: peptide-O-fucosyltransferase (EC 2.4.1.221). Genes: FUT11 (A0A8B9EI36)
  L-seryl-[protein] + GDP-beta-L-fucose = 3-O-(alpha-L-fucosyl)-L-seryl-[protein] + GDP + H(+) [RHEA:63644]
  L-threonyl-[protein] + GDP-beta-L-fucose = 3-O-(alpha-L-fucosyl)-L-threonyl-[protein] + GDP + H(+) [RHEA:70491]
Member: peptide-O-fucosyltransferase (EC 2.4.1.221). Genes: FUT10 (A0A8B9DKU6), ENSACDG00005017138.1 (A0A8B9EM12)
  L-threonyl-[protein] + GDP-beta-L-fucose = 3-O-(alpha-L-fucosyl)-L-threonyl-[protein] + GDP + H(+) [RHEA:70491]
  L-seryl-[protein] + GDP-beta-L-fucose = 3-O-(alpha-L-fucosyl)-L-seryl-[protein] + GDP + H(+) [RHEA:63644]
Member: polyprenal reductase (EC 1.3.1.94); 3-oxo-5alpha-steroid 4-dehydrogenase (NADP(+)) (EC 1.3.1.22). Genes: ENSACDG00005009310.1 (A0A8B9DWP4)
  a di-trans,poly-cis-dolichal + NADP(+) = a di-trans,poly-cis-polyprenal + NADPH + H(+) [RHEA:80727]
  17beta-hydroxy-5alpha-androstan-3-one + NADP(+) = testosterone + NADPH + H(+) [RHEA:50820]
  androst-4-ene-3,17-dione + NADPH + H(+) = 5alpha-androstan-3,17-dione + NADP(+) [RHEA:50816]
  a 3-oxo-5alpha-steroid + NADP(+) = a 3-oxo-Delta(4)-steroid + NADPH + H(+) [RHEA:54384]
Other members. Genes: OSTC (A0A8B9D3I5), ENSACDG00005000464.1 (A0A8B9D6C7), ENSACDG00005001409.1 (A0A8B9D9K0), ENSACDG00005004346.1 (A0A8B9DGP3), ENSACDG00005005510.1 (A0A8B9DHU9), ENSACDG00005004735.1 (A0A8B9DHV7), ENSACDG00005004266.1 (A0A8B9DIH7), ENSACDG00005006110.1 (A0A8B9DME9), GALNT1 (A0A8B9DWJ9), ENSACDG00005010019.1 (A0A8B9DXE3), ENSACDG00005008922.1 (A0A8B9DY04), ENSACDG00005009623.1 (A0A8B9DZ92), ENSACDG00005010928.1 (A0A8B9E0J5), TMTC2 (A0A8B9E3Y2), RPN2 (A0A8B9E6V9), ENSACDG00005012616.1 (A0A8B9E6X3), ENSACDG00005012208.1 (A0A8B9EA24), ENSACDG00005013763.1 (A0A8B9EB23), RPN1 (A0A8B9ELI7), ENSACDG00005015442.1 (A0A8B9ELL9), ENSACDG00005016242.1 (A0A8B9ELP3), ENSACDG00005017270.1 (A0A8B9ENU9), ENSACDG00005017681.1 (A0A8B9EPB6), ENSACDG00005019032.1 (A0A8B9ES68), GALNT17 (A0A8B9ET28), ENSACDG00005001558.1 (A0A8B9IEE4), ENSACDG00005002700.1 (A0A8B9IFG0), GALNT12 (A0A8B9IG95), LOC106043905 (A0A8B9IGG0)

Pathway: protein glycosylation (protein modification) in Anser cygnoides.
